Transport, extracellular in bacterium A52C2
Subsystem of EMBL GEMs bacterium A52C2, a genome-scale metabolic model of bacterium A52C2. It holds 28 reactions and 12 genes.
The model file names no subsystems; reactions are grouped by the subsystem or pathway that their identifiers have in BiGG, VMH, KEGG or MetaCyc, so a group may be only a fragment of its pathway.

reaction | equation | compartment | EC | gene rule | PMID
ACALDt: Acetaldehyde reversible transport | Acetaldehyde [extracellular space] <-> Acetaldehyde [cytosol] | several | - | none (spontaneous) | -
AKGt2r: 2 oxoglutarate reversible transport via symport | 2-Oxoglutarate [extracellular space] + H+ [extracellular space] <-> 2-Oxoglutarate [cytosol] + H+ [cytosol] | several | - | WP_092494895.1 | -
BZt: Benzoate transport (diffusion) | Benzoate [extracellular space] <-> Benzoate [cytosol] | several | - | none (spontaneous) | -
CO2t: CO2 transporter via diffusion | CO2 [extracellular space] <-> CO2 [cytosol] | several | - | none (spontaneous) | -
DADNt2: Deoxyadenosine transport in via proton symport | Deoxyadenosine [extracellular space] + H+ [extracellular space] -> Deoxyadenosine [cytosol] + H+ [cytosol] | several | - | WP_092499515.1 | -
GLCt2: D-glucose transport in via proton symport | D-Glucose [extracellular space] + H+ [extracellular space] -> D-Glucose [cytosol] + H+ [cytosol] | several | - | WP_092498102.1 | -
GSNt2: Guanosine transport in via proton symport | Guanosine [extracellular space] + H+ [extracellular space] -> Guanosine [cytosol] + H+ [cytosol] | several | - | WP_092499515.1 | -
GUAt2r: Guanine reversible transport via proton symport | Guanine [extracellular space] + H+ [extracellular space] -> Guanine [cytosol] + H+ [cytosol] | several | - | WP_092499753.1 | -
H2Ot: H2O transport via diffusion | H2O [extracellular space] <-> H2O [cytosol] | several | - | none (spontaneous) | -
H2St | Hydrogen sulfide [extracellular space] <-> Hydrogen sulfide [cytosol] | several | - | none (spontaneous) | -
HXANt2r: Hypoxanthine reversible transport via proton symport | H+ [extracellular space] + Hypoxanthine [extracellular space] -> H+ [cytosol] + Hypoxanthine [cytosol] | several | - | WP_092499753.1 | -
Kt2r: Potassium reversible transport  via proton symport | H+ [extracellular space] + Potassium [extracellular space] -> H+ [cytosol] + Potassium [cytosol] | several | - | WP_092499513.1 | -
L_LACt2r: L lactate reversible transport via proton symport | H+ [extracellular space] + L-Lactate [extracellular space] <-> H+ [cytosol] + L-Lactate [cytosol] | several | - | WP_092499944.1 | -
MELIBt2: Melibiose transport in via symport | H+ [extracellular space] + Melibiose [extracellular space] -> H+ [cytosol] + Melibiose [cytosol] | several | - | - | -
NAt3_1: Sodium proton antiporter  HNA is 11 | Sodium [cytosol] + H+ [extracellular space] -> H+ [cytosol] + Sodium [extracellular space] | several | - | WP_092497776.1 or WP_092497778.1 or WP_092499672.1 | -
NH4t: Ammonia reversible transport | Ammonium [extracellular space] <-> Ammonium [cytosol] | several | - | none (spontaneous) | -
NMNP: NMN permease | NMN [extracellular space] -> NMN [cytosol] | several | - | - | -
NOt: NO transport (diffusion) | Nitric oxide [extracellular space] <-> Nitric oxide [cytosol] | several | - | - | -
O2t: O2 transport  diffusion | O2 [extracellular space] <-> O2 [cytosol] | several | - | none (spontaneous) | -
PIt2r: Phosphate reversible transport via symport | H+ [extracellular space] + Phosphate [extracellular space] <-> H+ [cytosol] + Phosphate [cytosol] | several | - | WP_092498929.1 | -
PNTOt2: Pantothenate reversible transport via proton symport | H+ [extracellular space] + (R)-Pantothenate [extracellular space] <-> H+ [cytosol] + (R)-Pantothenate [cytosol] | several | - | - | -
PROt2r: L proline reversible transport via proton symport | H+ [extracellular space] + L-Proline [extracellular space] <-> H+ [cytosol] + L-Proline [cytosol] | several | - | WP_092494895.1 or WP_092496351.1 | -
PROt4: Na+/Proline-L symporter | Sodium [extracellular space] + L-Proline [extracellular space] -> Sodium [cytosol] + L-Proline [cytosol] | several | - | WP_092497148.1 | -
PYDXNtr: Pyridoxine transport via diffusion | Pyridoxine [extracellular space] <-> Pyridoxine [cytosol] | several | - | - | -
PYRt2: Pyruvate transport in via proton symport | H+ [extracellular space] + Pyruvate [extracellular space] <-> H+ [cytosol] + Pyruvate [cytosol] | several | - | WP_092499944.1 | -
SPMDt3: Spermidine transport out via proton antiport | Spermidine [cytosol] + H+ [extracellular space] -> H+ [cytosol] + Spermidine [extracellular space] | several | - | - | -
THMt2: Thiamine transport in via proton symport | H+ [extracellular space] + Thiamin [extracellular space] -> H+ [cytosol] + Thiamin [cytosol] | several | - | - | -
XTSNt2: Xanthosine transport in via proton symport | H+ [extracellular space] + Xanthosine [extracellular space] <-> H+ [cytosol] + Xanthosine [cytosol] | several | - | WP_092499515.1 | -